Organism: Triticum dicoccoides
Source: MapMan bin assignment (PLAZA 5.0)

Factor (6):
- TRIDC7BG016060
- TRIDC5BG041190
- TRIDC4AG020340
- TRIDC3AG071590
- TRIDC6AG023780
- TRIDC4AG060070

Factor (2):
- LOC119303291 (cytochrome c biogenesis protein CCS1, chloroplastic-like)
- TRIDC5BG063000

Factor (2):
- TRIDC5AG023110
- LOC119308336 (cytochrome c-type biogenesis ccda-like chloroplastic protein 1)

MapMan bin: Photosynthesis > photophosphorylation > cytochrome b6/f complex > assembly > CCS cytochrome f/c6 maturation system (system II)
Identifier: 1.1.2.9.2
Parent bin: Photosynthesis > photophosphorylation > cytochrome b6/f complex > assembly
Child terms with annotated genes: Photosynthesis > photophosphorylation > cytochrome b6/f complex > assembly > CCS cytochrome f/c6 maturation system (system II) > assembly factor (CcsA) (6); Photosynthesis > photophosphorylation > cytochrome b6/f complex > assembly > CCS cytochrome f/c6 maturation system (system II) > assembly factor (Ccs1/CcsB) (2); Photosynthesis > photophosphorylation > cytochrome b6/f complex > assembly > CCS cytochrome f/c6 maturation system (system II) > assembly factor (Ccs5/CcdA) (2)
